Entner-Doudoroff pathway in Pleurocapsa PCC 7327

Genome GCF_000317025.1 (Cyanobacteriota); 1 of 1 orthologous groups present.

- Eda, 2-keto-3-deoxy-6-phosphogluconate aldolase (COG0800; EC 4.1.2.14): PLE7327_RS19000 (WP_015145396.1, 219 aa)
